# Tyrosine metabolism - Rhodococcus globerulus
KEGG pathway rgo00350
Organism: Rhodococcus globerulus (Prokaryotes > Bacteria > Actinomycetota > Rhodococcus)
The steps and any description are KEGG's general ones. This genome's genes are matched to them by orthology.
Class: Metabolism > Amino acid metabolism

Tyrosine degradation, tyrosine => homogentisate (module M00044, partly present):
1) L-Tyrosine <=> 3-(4-Hydroxyphenyl)pyruvate. L-Tyrosine + 2-Oxoglutarate <=> 3-(4-Hydroxyphenyl)pyruvate + L-Glutamate (R00734, EC 2.6.1.1, 2.6.1.9). Catalysed by aspartate aminotransferase: KYT97_21010; histidinol-phosphate aminotransferase: KYT97_05910, hisC (KYT97_21040), cobC (KYT97_25400).
2) 3-(4-Hydroxyphenyl)pyruvate => Homogentisate. 3-(4-Hydroxyphenyl)pyruvate + Oxygen <=> Homogentisate + CO2 (R02521, EC 1.13.11.27). Catalysed by 4-hydroxyphenylpyruvate dioxygenase: hppD (KYT97_14750).
3) Homogentisate => 4-Maleylacetoacetate. Homogentisate + Oxygen <=> 4-Maleylacetoacetate (R02519, EC 1.13.11.5). Catalysed by homogentisate 1,2-dioxygenase: KYT97_30510.
4) 4-Maleylacetoacetate => 4-Fumarylacetoacetate. Reaction R03181. No gene is listed for this step.
5) 4-Fumarylacetoacetate => Acetoacetate + Fumarate. Acetoacetate + Fumarate <=> 4-Fumarylacetoacetate + H2O (R01364, EC 3.7.1.2). Catalysed by fumarylacetoacetase: fahA (KYT97_30520).

Further reactions:
  3,4-Dihydroxyphenylacetaldehyde => 3,4-Dihydroxyphenylacetate. 3,4-Dihydroxyphenylacetaldehyde + NAD+ + H2O <=> 3,4-Dihydroxyphenylacetate + NADH + H+ (R03300, EC 1.2.1.39). Catalysed by phenylacetaldehyde dehydrogenase: KYT97_09460.
  Tyramine => 4-Hydroxyphenylacetaldehyde. Tyramine + H2O + Oxygen <=> 4-Hydroxyphenylacetaldehyde + Ammonia + Hydrogen peroxide (R02382, EC 1.4.3.4). Catalysed by monoamine oxidase: KYT97_23595.
  4-Hydroxyphenylacetaldehyde <=> 4-Hydroxyphenylacetate. 4-Hydroxyphenylacetaldehyde + NAD+ + H2O <=> 4-Hydroxyphenylacetate + NADH + H+ (R02695, EC 1.2.1.39). Catalysed by phenylacetaldehyde dehydrogenase: KYT97_09460.
  2,5-Dihydroxybenzoate => Maleylpyruvate. 2,5-Dihydroxybenzoate + Oxygen <=> Maleylpyruvate (R02656, EC 1.13.11.4). Catalysed by gentisate 1,2-dioxygenase: KYT97_18785.
  Maleylpyruvate <=> 3-Fumarylpyruvate (R03868, EC 5.2.1.4). Catalysed by maleylpyruvate isomerase: KYT97_18775.
  3-Fumarylpyruvate => Pyruvate + Fumarate. 3-Fumarylpyruvate + H2O <=> Fumarate + Pyruvate (R01085, EC 3.7.1.5). Catalysed by acylpyruvate hydrolase: KYT97_17365, KYT97_18780, KYT97_23715.
  4-Hydroxyphenylacetate => 3,4-Dihydroxyphenylacetate. 4-Hydroxyphenylacetate + Oxygen + NADH + H+ <=> 3,4-Dihydroxyphenylacetate + NAD+ + H2O (R02698, EC 1.14.14.9). Catalysed by 4-hydroxyphenylacetate 3-monooxygenase: KYT97_17180.
  4-Hydroxyphenylacetaldehyde => 4-Hydroxyphenylethanol. 4-Hydroxyphenylethanol + NAD+ <=> 4-Hydroxyphenylacetaldehyde + NADH + H+ (R04304, EC 1.1.1.90). Catalysed by aryl-alcohol dehydrogenase: KYT97_17765, KYT97_20110, KYT97_21150, KYT97_30790.
  2,4-Dihydroxyhept-2-enedioate => Succinate semialdehyde. Succinate semialdehyde + Pyruvate <=> 2,4-Dihydroxyhept-2-enedioate (R01647, EC 4.1.2.52). Catalysed by 4-hydroxy-2-oxoheptanedioate aldolase: KYT97_22200.
  Succinate semialdehyde => Succinate. Succinate semialdehyde + NAD+ + H2O <=> Succinate + NADH + H+ (R00713, EC 1.2.1.16). Catalysed by succinate-semialdehyde dehydrogenase / glutarate-semialdehyde dehydrogenase: KYT97_16185, KYT97_16310, KYT97_20025, KYT97_22375, KYT97_23830.
  Succinate semialdehyde => Succinate. Succinate semialdehyde + NADP+ + H2O <=> Succinate + NADPH + H+ (R00714, EC 1.2.1.16, 1.2.1.79). Catalysed by succinate-semialdehyde dehydrogenase / glutarate-semialdehyde dehydrogenase: KYT97_16185, KYT97_16310, KYT97_20025, KYT97_22375, KYT97_23830.
  Dopamine => 3,4-Dihydroxyphenylacetaldehyde. Dopamine + H2O + Oxygen <=> 3,4-Dihydroxyphenylacetaldehyde + Ammonia + Hydrogen peroxide (R04300, EC 1.4.3.4). Catalysed by monoamine oxidase: KYT97_23595.
  3-Methoxytyramine => 3-Methoxy-4-hydroxyphenylacetaldehyde. 3-Methoxytyramine + H2O + Oxygen <=> 3-Methoxy-4-hydroxyphenylacetaldehyde + Hydrogen peroxide + Ammonia (R04890, EC 1.4.3.4). Catalysed by monoamine oxidase: KYT97_23595.
  L-Noradrenaline => 3,4-Dihydroxymandelaldehyde. L-Noradrenaline + H2O + Oxygen <=> 3,4-Dihydroxymandelaldehyde + Ammonia + Hydrogen peroxide (R02532, EC 1.4.3.4). Catalysed by monoamine oxidase: KYT97_23595.
  L-Normetanephrine => 3-Methoxy-4-hydroxyphenylglycolaldehyde. L-Normetanephrine + H2O + Oxygen <=> 3-Methoxy-4-hydroxyphenylglycolaldehyde + Ammonia + Hydrogen peroxide (R04893, EC 1.4.3.4). Catalysed by monoamine oxidase: KYT97_23595.
  L-Adrenaline => 3,4-Dihydroxymandelaldehyde. L-Adrenaline + H2O + Oxygen <=> 3,4-Dihydroxymandelaldehyde + Methylamine + Hydrogen peroxide (R02919, EC 1.4.3.4). Catalysed by monoamine oxidase: KYT97_23595.
  L-Metanephrine => 3-Methoxy-4-hydroxyphenylglycolaldehyde. L-Metanephrine + H2O + Oxygen <=> 3-Methoxy-4-hydroxyphenylglycolaldehyde + Hydrogen peroxide + Methylamine (R04894, EC 1.4.3.4). Catalysed by monoamine oxidase: KYT97_23595.
  3-Hydroxyphenylacetate => 3,4-Dihydroxyphenylacetate. 3-Hydroxyphenylacetate + Oxygen + NADH + H+ <=> 3,4-Dihydroxyphenylacetate + NAD+ + H2O (R03299, EC 1.14.14.9). Catalysed by 4-hydroxyphenylacetate 3-monooxygenase: KYT97_17180.
  3,4-Dihydroxyphenylethyleneglycol <=> 3,4-Dihydroxymandelaldehyde. 3,4-Dihydroxyphenylethyleneglycol + NAD+ <=> 3,4-Dihydroxymandelaldehyde + NADH + H+ (R04880, EC 1.1.1.1). Catalysed by S-(hydroxymethyl)glutathione dehydrogenase / alcohol dehydrogenase: KYT97_15890, KYT97_24685, KYT97_25510; alcohol dehydrogenase, propanol-preferring: adhP (KYT97_02255), KYT97_18130, KYT97_25290, KYT97_25695.
